Organism: Allomeiothermus silvanus DSM 9946, genome GCF_000092125.1 (Deinococcota); 2 of 4 orthologous groups of one pathway present.

- SerA, Phosphoglycerate dehydrogenase (COG0111; EC 1.1.1.95): MESIL_RS05125 (WP_013157502.1, 308 aa), MESIL_RS07575 (WP_013157963.1, 306 aa), MESIL_RS11980 (WP_013158785.1, 521 aa)
  (2R)-3-phosphoglycerate + NAD(+) = 3-phosphooxypyruvate + NADH + H(+)
- GlyA, Glycine/serine hydroxymethyltransferase (COG0112; EC 2.1.2.1): MESIL_RS04850 (WP_013157452.1, 410 aa)
  (6R)-5,10-methylene-5,6,7,8-tetrahydrofolate + glycine + H2O = (6S)-5,6,7,8-tetrahydrofolate + L-serine
Not found in this genome: SerC (COG1932), SerB (COG0560)

Pathway or system: Serine biosynthesis.
